# Protein homeostasis > ubiquitin-proteasome system > ubiquitin-fold protein deconjugation > UFM deconjugation

Organism: Lupinus albus
Source: MapMan bin assignment (PLAZA 5.0)

Protein homeostasis > ubiquitin-proteasome system > ubiquitin-fold protein deconjugation > UFM deconjugation > UFM1-specific protease (1):
- Lalb_Chr11g0069771

Identifier: 19.2.3.4
Parent bin: Protein homeostasis > ubiquitin-proteasome system > ubiquitin-fold protein deconjugation
Child terms with annotated genes: Protein homeostasis > ubiquitin-proteasome system > ubiquitin-fold protein deconjugation > UFM deconjugation > UFM1-specific protease (1)
